# TRIUR3_07811 targets (part 4 of 4)

Organism: Triticum urartu
Source: PlantRegMap
Method: promoter scan with the factor's binding motif, no further support

Genes with the motif in their promoter, continued:
TRIUR3_26843, TRIUR3_26848, TRIUR3_26851, TRIUR3_26862, TRIUR3_26867, TRIUR3_26870, TRIUR3_26875, TRIUR3_26880, TRIUR3_26881, TRIUR3_26884, TRIUR3_26886, TRIUR3_26892, TRIUR3_26893, TRIUR3_26900, TRIUR3_26905, TRIUR3_26906, TRIUR3_26909, TRIUR3_26911, TRIUR3_26914, TRIUR3_26916, TRIUR3_26921, TRIUR3_26924, TRIUR3_26925, TRIUR3_26943, TRIUR3_26946,
TRIUR3_26960, TRIUR3_26966, TRIUR3_26972, TRIUR3_26973, TRIUR3_26978, TRIUR3_26984, TRIUR3_26988, TRIUR3_26998, TRIUR3_27001, TRIUR3_27010, TRIUR3_27015, TRIUR3_27021, TRIUR3_27024, TRIUR3_27028, TRIUR3_27029, TRIUR3_27030, TRIUR3_27031, TRIUR3_27035, TRIUR3_27042, TRIUR3_27043, TRIUR3_27047, TRIUR3_27053, TRIUR3_27054, TRIUR3_27055, TRIUR3_27056,
TRIUR3_27057, TRIUR3_27065, TRIUR3_27067, TRIUR3_27073, TRIUR3_27074, TRIUR3_27078, TRIUR3_27084, TRIUR3_27085, TRIUR3_27087, TRIUR3_27091, TRIUR3_27095, TRIUR3_27098, TRIUR3_27102, TRIUR3_27113, TRIUR3_27117, TRIUR3_27119, TRIUR3_27120, TRIUR3_27122, TRIUR3_27123, TRIUR3_27131, TRIUR3_27143, TRIUR3_27145, TRIUR3_27146, TRIUR3_27148, TRIUR3_27150,
TRIUR3_27152, TRIUR3_27154, TRIUR3_27158, TRIUR3_27159, TRIUR3_27163, TRIUR3_27166, TRIUR3_27167, TRIUR3_27174, TRIUR3_27176, TRIUR3_27178, TRIUR3_27181, TRIUR3_27188, TRIUR3_27193, TRIUR3_27194, TRIUR3_27199, TRIUR3_27210, TRIUR3_27215, TRIUR3_27216, TRIUR3_27217, TRIUR3_27223, TRIUR3_27224, TRIUR3_27226, TRIUR3_27228, TRIUR3_27231, TRIUR3_27235,
TRIUR3_27244, TRIUR3_27247, TRIUR3_27263, TRIUR3_27273, TRIUR3_27276, TRIUR3_27281, TRIUR3_27284, TRIUR3_27291, TRIUR3_27292, TRIUR3_27294, TRIUR3_27297, TRIUR3_27300, TRIUR3_27310, TRIUR3_27311, TRIUR3_27312, TRIUR3_27315, TRIUR3_27320, TRIUR3_27321, TRIUR3_27325, TRIUR3_27330, TRIUR3_27331, TRIUR3_27334, TRIUR3_27343, TRIUR3_27345, TRIUR3_27350,
TRIUR3_27351, TRIUR3_27354, TRIUR3_27355, TRIUR3_27356, TRIUR3_27359, TRIUR3_27362, TRIUR3_27364, TRIUR3_27365, TRIUR3_27369, TRIUR3_27372, TRIUR3_27376, TRIUR3_27384, TRIUR3_27403, TRIUR3_27406, TRIUR3_27411, TRIUR3_27417, TRIUR3_27419, TRIUR3_27421, TRIUR3_27426, TRIUR3_27437, TRIUR3_27439, TRIUR3_27441, TRIUR3_27443, TRIUR3_27448, TRIUR3_27460,
TRIUR3_27474, TRIUR3_27479, TRIUR3_27480, TRIUR3_27482, TRIUR3_27488, TRIUR3_27496, TRIUR3_27498, TRIUR3_27505, TRIUR3_27506, TRIUR3_27508, TRIUR3_27512, TRIUR3_27519, TRIUR3_27529, TRIUR3_27531, TRIUR3_27540, TRIUR3_27542, TRIUR3_27543, TRIUR3_27544, TRIUR3_27550, TRIUR3_27554, TRIUR3_27555, TRIUR3_27561, TRIUR3_27563, TRIUR3_27564, TRIUR3_27570,
TRIUR3_27571, TRIUR3_27574, TRIUR3_27577, TRIUR3_27580, TRIUR3_27583, TRIUR3_27586, TRIUR3_27596, TRIUR3_27598, TRIUR3_27600, TRIUR3_27602, TRIUR3_27611, TRIUR3_27617, TRIUR3_27625, TRIUR3_27627, TRIUR3_27629, TRIUR3_27638, TRIUR3_27642, TRIUR3_27645, TRIUR3_27646, TRIUR3_27647, TRIUR3_27648, TRIUR3_27653, TRIUR3_27656, TRIUR3_27658, TRIUR3_27661,
TRIUR3_27662, TRIUR3_27667, TRIUR3_27668, TRIUR3_27671, TRIUR3_27679, TRIUR3_27682, TRIUR3_27686, TRIUR3_27687, TRIUR3_27688, TRIUR3_27691, TRIUR3_27696, TRIUR3_27701, TRIUR3_27705, TRIUR3_27712, TRIUR3_27716, TRIUR3_27721, TRIUR3_27722, TRIUR3_27726, TRIUR3_27734, TRIUR3_27737, TRIUR3_27741, TRIUR3_27744, TRIUR3_27746, TRIUR3_27747, TRIUR3_27754,
TRIUR3_27763, TRIUR3_27766, TRIUR3_27771, TRIUR3_27775, TRIUR3_27779, TRIUR3_27787, TRIUR3_27788, TRIUR3_27790, TRIUR3_27804, TRIUR3_27807, TRIUR3_27810, TRIUR3_27811, TRIUR3_27821, TRIUR3_27822, TRIUR3_27826, TRIUR3_27830, TRIUR3_27834, TRIUR3_27839, TRIUR3_27840, TRIUR3_27864, TRIUR3_27865, TRIUR3_27869, TRIUR3_27871, TRIUR3_27881, TRIUR3_27888,
TRIUR3_27896, TRIUR3_27897, TRIUR3_27902, TRIUR3_27903, TRIUR3_27905, TRIUR3_27908, TRIUR3_27920, TRIUR3_27925, TRIUR3_27928, TRIUR3_27929, TRIUR3_27950, TRIUR3_27981, TRIUR3_27986, TRIUR3_27990, TRIUR3_28005, TRIUR3_28009, TRIUR3_28018, TRIUR3_28019, TRIUR3_28020, TRIUR3_28021, TRIUR3_28022, TRIUR3_28025, TRIUR3_28031, TRIUR3_28033, TRIUR3_28038,
TRIUR3_28049, TRIUR3_28053, TRIUR3_28054, TRIUR3_28059, TRIUR3_28060, TRIUR3_28067, TRIUR3_28078, TRIUR3_28080, TRIUR3_28085, TRIUR3_28087, TRIUR3_28091, TRIUR3_28107, TRIUR3_28109, TRIUR3_28110, TRIUR3_28115, TRIUR3_28134, TRIUR3_28137, TRIUR3_28142, TRIUR3_28145, TRIUR3_28147, TRIUR3_28156, TRIUR3_28159, TRIUR3_28163, TRIUR3_28168, TRIUR3_28177,
TRIUR3_28180, TRIUR3_28184, TRIUR3_28191, TRIUR3_28192, TRIUR3_28197, TRIUR3_28198, TRIUR3_28202, TRIUR3_28203, TRIUR3_28209, TRIUR3_28210, TRIUR3_28212, TRIUR3_28213, TRIUR3_28223, TRIUR3_28226, TRIUR3_28228, TRIUR3_28235, TRIUR3_28237, TRIUR3_28238, TRIUR3_28243, TRIUR3_28244, TRIUR3_28248, TRIUR3_28249, TRIUR3_28257, TRIUR3_28258, TRIUR3_28265,
TRIUR3_28274, TRIUR3_28275, TRIUR3_28278, TRIUR3_28280, TRIUR3_28282, TRIUR3_28283, TRIUR3_28294, TRIUR3_28299, TRIUR3_28301, TRIUR3_28304, TRIUR3_28305, TRIUR3_28318, TRIUR3_28326, TRIUR3_28329, TRIUR3_28337, TRIUR3_28338, TRIUR3_28341, TRIUR3_28342, TRIUR3_28345, TRIUR3_28346, TRIUR3_28347, TRIUR3_28348, TRIUR3_28352, TRIUR3_28359, TRIUR3_28361,
TRIUR3_28362, TRIUR3_28366, TRIUR3_28370, TRIUR3_28371, TRIUR3_28376, TRIUR3_28382, TRIUR3_28389, TRIUR3_28393, TRIUR3_28410, TRIUR3_28412, TRIUR3_28418, TRIUR3_28425, TRIUR3_28431, TRIUR3_28436, TRIUR3_28449, TRIUR3_28451, TRIUR3_28454, TRIUR3_28460, TRIUR3_28462, TRIUR3_28466, TRIUR3_28467, TRIUR3_28471, TRIUR3_28476, TRIUR3_28481, TRIUR3_28486,
TRIUR3_28492, TRIUR3_28494, TRIUR3_28499, TRIUR3_28505, TRIUR3_28507, TRIUR3_28510, TRIUR3_28511, TRIUR3_28528, TRIUR3_28530, TRIUR3_28536, TRIUR3_28541, TRIUR3_28549, TRIUR3_28567, TRIUR3_28573, TRIUR3_28578, TRIUR3_28580, TRIUR3_28591, TRIUR3_28595, TRIUR3_28601, TRIUR3_28610, TRIUR3_28612, TRIUR3_28621, TRIUR3_28622, TRIUR3_28633, TRIUR3_28637,
TRIUR3_28645, TRIUR3_28647, TRIUR3_28650, TRIUR3_28653, TRIUR3_28656, TRIUR3_28658, TRIUR3_28665, TRIUR3_28675, TRIUR3_28677, TRIUR3_28683, TRIUR3_28685, TRIUR3_28687, TRIUR3_28690, TRIUR3_28697, TRIUR3_28699, TRIUR3_28701, TRIUR3_28704, TRIUR3_28707, TRIUR3_28708, TRIUR3_28712, TRIUR3_28715, TRIUR3_28716, TRIUR3_28722, TRIUR3_28724, TRIUR3_28726,
TRIUR3_28728, TRIUR3_28734, TRIUR3_28736, TRIUR3_28737, TRIUR3_28741, TRIUR3_28744, TRIUR3_28755, TRIUR3_28756, TRIUR3_28769, TRIUR3_28772, TRIUR3_28778, TRIUR3_28779, TRIUR3_28781, TRIUR3_28782, TRIUR3_28786, TRIUR3_28789, TRIUR3_28790, TRIUR3_28792, TRIUR3_28804, TRIUR3_28807, TRIUR3_28809, TRIUR3_28811, TRIUR3_28812, TRIUR3_28825, TRIUR3_28827,
TRIUR3_28832, TRIUR3_28833, TRIUR3_28837, TRIUR3_28840, TRIUR3_28851, TRIUR3_28854, TRIUR3_28855, TRIUR3_28856, TRIUR3_28862, TRIUR3_28863, TRIUR3_28865, TRIUR3_28870, TRIUR3_28872, TRIUR3_28873, TRIUR3_28877, TRIUR3_28886, TRIUR3_28887, TRIUR3_28891, TRIUR3_28892, TRIUR3_28893, TRIUR3_28899, TRIUR3_28901, TRIUR3_28904, TRIUR3_28907, TRIUR3_28909,
TRIUR3_28910, TRIUR3_28915, TRIUR3_28916, TRIUR3_28919, TRIUR3_28923, TRIUR3_28925, TRIUR3_28926, TRIUR3_28927, TRIUR3_28930, TRIUR3_28931, TRIUR3_28935, TRIUR3_28944, TRIUR3_28946, TRIUR3_28950, TRIUR3_28951, TRIUR3_28955, TRIUR3_28959, TRIUR3_28961, TRIUR3_28963, TRIUR3_28965, TRIUR3_28967, TRIUR3_28980, TRIUR3_28981, TRIUR3_28985, TRIUR3_28986,
TRIUR3_28994, TRIUR3_28995, TRIUR3_28996, TRIUR3_28997, TRIUR3_29015, TRIUR3_29019, TRIUR3_29020, TRIUR3_29024, TRIUR3_29025, TRIUR3_29026, TRIUR3_29036, TRIUR3_29037, TRIUR3_29038, TRIUR3_29041, TRIUR3_29043, TRIUR3_29049, TRIUR3_29052, TRIUR3_29059, TRIUR3_29061, TRIUR3_29062, TRIUR3_29063, TRIUR3_29066, TRIUR3_29072, TRIUR3_29077, TRIUR3_29079,
TRIUR3_29081, TRIUR3_29082, TRIUR3_29088, TRIUR3_29093, TRIUR3_29097, TRIUR3_29099, TRIUR3_29109, TRIUR3_29110, TRIUR3_29113, TRIUR3_29117, TRIUR3_29121, TRIUR3_29124, TRIUR3_29127, TRIUR3_29135, TRIUR3_29136, TRIUR3_29138, TRIUR3_29145, TRIUR3_29152, TRIUR3_29166, TRIUR3_29169, TRIUR3_29171, TRIUR3_29175, TRIUR3_29179, TRIUR3_29181, TRIUR3_29185,
TRIUR3_29195, TRIUR3_29196, TRIUR3_29198, TRIUR3_29199, TRIUR3_29200, TRIUR3_29202, TRIUR3_29206, TRIUR3_29209, TRIUR3_29211, TRIUR3_29225, TRIUR3_29226, TRIUR3_29235, TRIUR3_29236, TRIUR3_29238, TRIUR3_29244, TRIUR3_29247, TRIUR3_29253, TRIUR3_29255, TRIUR3_29258, TRIUR3_29275, TRIUR3_29282, TRIUR3_29283, TRIUR3_29287, TRIUR3_29288, TRIUR3_29292,
TRIUR3_29293, TRIUR3_29300, TRIUR3_29301, TRIUR3_29313, TRIUR3_29318, TRIUR3_29333, TRIUR3_29339, TRIUR3_29341, TRIUR3_29352, TRIUR3_29354, TRIUR3_29362, TRIUR3_29366, TRIUR3_29376, TRIUR3_29379, TRIUR3_29380, TRIUR3_29381, TRIUR3_29387, TRIUR3_29391, TRIUR3_29404, TRIUR3_29408, TRIUR3_29413, TRIUR3_29415, TRIUR3_29417, TRIUR3_29422, TRIUR3_29423,
TRIUR3_29424, TRIUR3_29426, TRIUR3_29429, TRIUR3_29431, TRIUR3_29434, TRIUR3_29441, TRIUR3_29442, TRIUR3_29444, TRIUR3_29445, TRIUR3_29446, TRIUR3_29448, TRIUR3_29451, TRIUR3_29461, TRIUR3_29463, TRIUR3_29467, TRIUR3_29470, TRIUR3_29493, TRIUR3_29495, TRIUR3_29496, TRIUR3_29500, TRIUR3_29503, TRIUR3_29516, TRIUR3_29519, TRIUR3_29522, TRIUR3_29528,
TRIUR3_29541, TRIUR3_29546, TRIUR3_29547, TRIUR3_29553, TRIUR3_29555, TRIUR3_29561, TRIUR3_29567, TRIUR3_29573, TRIUR3_29576, TRIUR3_29580, TRIUR3_29581, TRIUR3_29582, TRIUR3_29589, TRIUR3_29600, TRIUR3_29601, TRIUR3_29610, TRIUR3_29618, TRIUR3_29619, TRIUR3_29620, TRIUR3_29622, TRIUR3_29624, TRIUR3_29630, TRIUR3_29635, TRIUR3_29641, TRIUR3_29642,
TRIUR3_29645, TRIUR3_29646, TRIUR3_29651, TRIUR3_29653, TRIUR3_29660, TRIUR3_29664, TRIUR3_29667, TRIUR3_29674, TRIUR3_29675, TRIUR3_29678, TRIUR3_29684, TRIUR3_29686, TRIUR3_29687, TRIUR3_29696, TRIUR3_29699, TRIUR3_29704, TRIUR3_29709, TRIUR3_29720, TRIUR3_29721, TRIUR3_29722, TRIUR3_29728, TRIUR3_29730, TRIUR3_29732, TRIUR3_29748, TRIUR3_29765,
TRIUR3_29767, TRIUR3_29768, TRIUR3_29773, TRIUR3_29787, TRIUR3_29793, TRIUR3_29799, TRIUR3_29803, TRIUR3_29808, TRIUR3_29812, TRIUR3_29819, TRIUR3_29823, TRIUR3_29829, TRIUR3_29834, TRIUR3_29838, TRIUR3_29839, TRIUR3_29852, TRIUR3_29853, TRIUR3_29856, TRIUR3_29860, TRIUR3_29861, TRIUR3_29862, TRIUR3_29864, TRIUR3_29866, TRIUR3_29879, TRIUR3_29881,
TRIUR3_29891, TRIUR3_29897, TRIUR3_29900, TRIUR3_29908, TRIUR3_29915, TRIUR3_29920, TRIUR3_29943, TRIUR3_29948, TRIUR3_29955, TRIUR3_29959, TRIUR3_29963, TRIUR3_29967, TRIUR3_29970, TRIUR3_29972, TRIUR3_29980, TRIUR3_29987, TRIUR3_29990, TRIUR3_29991, TRIUR3_29993, TRIUR3_29999, TRIUR3_30000, TRIUR3_30002, TRIUR3_30005, TRIUR3_30006, TRIUR3_30020,
TRIUR3_30022, TRIUR3_30024, TRIUR3_30025, TRIUR3_30027, TRIUR3_30030, TRIUR3_30031, TRIUR3_30032, TRIUR3_30034, TRIUR3_30035, TRIUR3_30042, TRIUR3_30046, TRIUR3_30049, TRIUR3_30051, TRIUR3_30068, TRIUR3_30069, TRIUR3_30071, TRIUR3_30073, TRIUR3_30076, TRIUR3_30079, TRIUR3_30087, TRIUR3_30090, TRIUR3_30099, TRIUR3_30108, TRIUR3_30109, TRIUR3_30111,
TRIUR3_30112, TRIUR3_30117, TRIUR3_30121, TRIUR3_30126, TRIUR3_30128, TRIUR3_30130, TRIUR3_30135, TRIUR3_30138, TRIUR3_30140, TRIUR3_30141, TRIUR3_30149, TRIUR3_30156, TRIUR3_30158, TRIUR3_30160, TRIUR3_30164, TRIUR3_30168, TRIUR3_30170, TRIUR3_30175, TRIUR3_30177, TRIUR3_30182, TRIUR3_30188, TRIUR3_30191, TRIUR3_30192, TRIUR3_30194, TRIUR3_30196,
TRIUR3_30224, TRIUR3_30227, TRIUR3_30228, TRIUR3_30229, TRIUR3_30232, TRIUR3_30247, TRIUR3_30249, TRIUR3_30250, TRIUR3_30252, TRIUR3_30267, TRIUR3_30276, TRIUR3_30277, TRIUR3_30279, TRIUR3_30284, TRIUR3_30285, TRIUR3_30288, TRIUR3_30292, TRIUR3_30298, TRIUR3_30300, TRIUR3_30304, TRIUR3_30315, TRIUR3_30318, TRIUR3_30322, TRIUR3_30325, TRIUR3_30331,
TRIUR3_30333, TRIUR3_30343, TRIUR3_30346, TRIUR3_30348, TRIUR3_30357, TRIUR3_30370, TRIUR3_30371, TRIUR3_30375, TRIUR3_30379, TRIUR3_30382, TRIUR3_30387, TRIUR3_30388, TRIUR3_30393, TRIUR3_30399, TRIUR3_30401, TRIUR3_30403, TRIUR3_30405, TRIUR3_30411, TRIUR3_30412, TRIUR3_30413, TRIUR3_30414, TRIUR3_30418, TRIUR3_30423, TRIUR3_30426, TRIUR3_30431,
TRIUR3_30433, TRIUR3_30434, TRIUR3_30435, TRIUR3_30449, TRIUR3_30453, TRIUR3_30456, TRIUR3_30459, TRIUR3_30463, TRIUR3_30465, TRIUR3_30478, TRIUR3_30480, TRIUR3_30481, TRIUR3_30482, TRIUR3_30483, TRIUR3_30486, TRIUR3_30488, TRIUR3_30503, TRIUR3_30504, TRIUR3_30509, TRIUR3_30514, TRIUR3_30515, TRIUR3_30518, TRIUR3_30519, TRIUR3_30521, TRIUR3_30524,
TRIUR3_30528, TRIUR3_30531, TRIUR3_30533, TRIUR3_30535, TRIUR3_30540, TRIUR3_30544, TRIUR3_30551, TRIUR3_30555, TRIUR3_30564, TRIUR3_30565, TRIUR3_30578, TRIUR3_30580, TRIUR3_30589, TRIUR3_30590, TRIUR3_30593, TRIUR3_30597, TRIUR3_30603, TRIUR3_30606, TRIUR3_30615, TRIUR3_30618, TRIUR3_30624, TRIUR3_30628, TRIUR3_30629, TRIUR3_30636, TRIUR3_30639,
TRIUR3_30652, TRIUR3_30655, TRIUR3_30659, TRIUR3_30668, TRIUR3_30671, TRIUR3_30678, TRIUR3_30683, TRIUR3_30692, TRIUR3_30697, TRIUR3_30705, TRIUR3_30707, TRIUR3_30709, TRIUR3_30713, TRIUR3_30714, TRIUR3_30731, TRIUR3_30737, TRIUR3_30740, TRIUR3_30742, TRIUR3_30744, TRIUR3_30750, TRIUR3_30753, TRIUR3_30754, TRIUR3_30755, TRIUR3_30756, TRIUR3_30761,
TRIUR3_30762, TRIUR3_30764, TRIUR3_30768, TRIUR3_30774, TRIUR3_30775, TRIUR3_30778, TRIUR3_30781, TRIUR3_30785, TRIUR3_30787, TRIUR3_30790, TRIUR3_30801, TRIUR3_30803, TRIUR3_30808, TRIUR3_30824, TRIUR3_30825, TRIUR3_30832, TRIUR3_30835, TRIUR3_30837, TRIUR3_30839, TRIUR3_30843, TRIUR3_30847, TRIUR3_30850, TRIUR3_30856, TRIUR3_30857, TRIUR3_30861,
TRIUR3_30865, TRIUR3_30866, TRIUR3_30867, TRIUR3_30872, TRIUR3_30873, TRIUR3_30876, TRIUR3_30884, TRIUR3_30886, TRIUR3_30890, TRIUR3_30898, TRIUR3_30901, TRIUR3_30907, TRIUR3_30908, TRIUR3_30909, TRIUR3_30911, TRIUR3_30915, TRIUR3_30929, TRIUR3_30930, TRIUR3_30931, TRIUR3_30935, TRIUR3_30939, TRIUR3_30943, TRIUR3_30944, TRIUR3_30948, TRIUR3_30949,
TRIUR3_30950, TRIUR3_30953, TRIUR3_30954, TRIUR3_30956, TRIUR3_30958, TRIUR3_30962, TRIUR3_30965, TRIUR3_30966, TRIUR3_30970, TRIUR3_30975, TRIUR3_30981, TRIUR3_30986, TRIUR3_30988, TRIUR3_30990, TRIUR3_30992, TRIUR3_30995, TRIUR3_31003, TRIUR3_31014, TRIUR3_31016, TRIUR3_31019, TRIUR3_31026, TRIUR3_31029, TRIUR3_31030, TRIUR3_31031, TRIUR3_31034,
TRIUR3_31053, TRIUR3_31057, TRIUR3_31063, TRIUR3_31066, TRIUR3_31069, TRIUR3_31080, TRIUR3_31081, TRIUR3_31084, TRIUR3_31085, TRIUR3_31091, TRIUR3_31093, TRIUR3_31094, TRIUR3_31098, TRIUR3_31102, TRIUR3_31108, TRIUR3_31109, TRIUR3_31118, TRIUR3_31125, TRIUR3_31128, TRIUR3_31131, TRIUR3_31134, TRIUR3_31136, TRIUR3_31139, TRIUR3_31141, TRIUR3_31159,
TRIUR3_31160, TRIUR3_31180, TRIUR3_31182, TRIUR3_31184, TRIUR3_31196, TRIUR3_31197, TRIUR3_31199, TRIUR3_31201, TRIUR3_31202, TRIUR3_31210, TRIUR3_31213, TRIUR3_31221, TRIUR3_31228, TRIUR3_31232, TRIUR3_31235, TRIUR3_31238, TRIUR3_31241, TRIUR3_31249, TRIUR3_31250, TRIUR3_31254, TRIUR3_31257, TRIUR3_31268, TRIUR3_31279, TRIUR3_31280, TRIUR3_31286,
TRIUR3_31290, TRIUR3_31292, TRIUR3_31295, TRIUR3_31297, TRIUR3_31298, TRIUR3_31304, TRIUR3_31307, TRIUR3_31309, TRIUR3_31312, TRIUR3_31315, TRIUR3_31320, TRIUR3_31322, TRIUR3_31324, TRIUR3_31336, TRIUR3_31344, TRIUR3_31354, TRIUR3_31355, TRIUR3_31362, TRIUR3_31363, TRIUR3_31368, TRIUR3_31369, TRIUR3_31374, TRIUR3_31383, TRIUR3_31387, TRIUR3_31389,
TRIUR3_31393, TRIUR3_31396, TRIUR3_31397, TRIUR3_31403, TRIUR3_31406, TRIUR3_31407, TRIUR3_31415, TRIUR3_31416, TRIUR3_31417, TRIUR3_31424, TRIUR3_31426, TRIUR3_31430, TRIUR3_31431, TRIUR3_31435, TRIUR3_31436, TRIUR3_31441, TRIUR3_31455, TRIUR3_31458, TRIUR3_31470, TRIUR3_31475, TRIUR3_31480, TRIUR3_31484, TRIUR3_31492, TRIUR3_31495, TRIUR3_31501,
TRIUR3_31502, TRIUR3_31503, TRIUR3_31511, TRIUR3_31519, TRIUR3_31523, TRIUR3_31524, TRIUR3_31526, TRIUR3_31529, TRIUR3_31530, TRIUR3_31535, TRIUR3_31554, TRIUR3_31560, TRIUR3_31565, TRIUR3_31585, TRIUR3_31588, TRIUR3_31592, TRIUR3_31597, TRIUR3_31599, TRIUR3_31602, TRIUR3_31611, TRIUR3_31614, TRIUR3_31616, TRIUR3_31618, TRIUR3_31619, TRIUR3_31620,
TRIUR3_31623, TRIUR3_31629, TRIUR3_31632, TRIUR3_31633, TRIUR3_31635, TRIUR3_31639, TRIUR3_31657, TRIUR3_31658, TRIUR3_31660, TRIUR3_31677, TRIUR3_31681, TRIUR3_31688, TRIUR3_31696, TRIUR3_31699, TRIUR3_31701, TRIUR3_31706, TRIUR3_31707, TRIUR3_31711, TRIUR3_31717, TRIUR3_31719, TRIUR3_31724, TRIUR3_31725, TRIUR3_31734, TRIUR3_31736, TRIUR3_31740,
TRIUR3_31747, TRIUR3_31750, TRIUR3_31764, TRIUR3_31766, TRIUR3_31770, TRIUR3_31771, TRIUR3_31772, TRIUR3_31773, TRIUR3_31775, TRIUR3_31780, TRIUR3_31781, TRIUR3_31783, TRIUR3_31790, TRIUR3_31796, TRIUR3_31798, TRIUR3_31801, TRIUR3_31802, TRIUR3_31803, TRIUR3_31814, TRIUR3_31815, TRIUR3_31824, TRIUR3_31826, TRIUR3_31833, TRIUR3_31842, TRIUR3_31843,
TRIUR3_31844, TRIUR3_31846, TRIUR3_31847, TRIUR3_31851, TRIUR3_31857, TRIUR3_31862, TRIUR3_31867, TRIUR3_31873, TRIUR3_31874, TRIUR3_31875, TRIUR3_31878, TRIUR3_31879, TRIUR3_31880, TRIUR3_31881, TRIUR3_31883, TRIUR3_31884, TRIUR3_31886, TRIUR3_31892, TRIUR3_31894, TRIUR3_31897, TRIUR3_31903, TRIUR3_31912, TRIUR3_31915, TRIUR3_31919, TRIUR3_31924,
TRIUR3_31932, TRIUR3_31935, TRIUR3_31936, TRIUR3_31948, TRIUR3_31949, TRIUR3_31950, TRIUR3_31956, TRIUR3_31964, TRIUR3_31974, TRIUR3_31975, TRIUR3_31981, TRIUR3_31997, TRIUR3_32004, TRIUR3_32015, TRIUR3_32016, TRIUR3_32020, TRIUR3_32021, TRIUR3_32023, TRIUR3_32024, TRIUR3_32031, TRIUR3_32038, TRIUR3_32044, TRIUR3_32051, TRIUR3_32053, TRIUR3_32054,
TRIUR3_32056, TRIUR3_32057, TRIUR3_32062, TRIUR3_32074, TRIUR3_32075, TRIUR3_32076, TRIUR3_32080, TRIUR3_32083, TRIUR3_32092, TRIUR3_32093, TRIUR3_32094, TRIUR3_32097, TRIUR3_32104, TRIUR3_32108, TRIUR3_32110, TRIUR3_32111, TRIUR3_32115, TRIUR3_32118, TRIUR3_32130, TRIUR3_32137, TRIUR3_32142, TRIUR3_32144, TRIUR3_32150, TRIUR3_32151, TRIUR3_32152,
TRIUR3_32157, TRIUR3_32161, TRIUR3_32162, TRIUR3_32178, TRIUR3_32180, TRIUR3_32186, TRIUR3_32188, TRIUR3_32192, TRIUR3_32197, TRIUR3_32200, TRIUR3_32204, TRIUR3_32205, TRIUR3_32209, TRIUR3_32215, TRIUR3_32216, TRIUR3_32224, TRIUR3_32226, TRIUR3_32230, TRIUR3_32231, TRIUR3_32235, TRIUR3_32237, TRIUR3_32238, TRIUR3_32248, TRIUR3_32253, TRIUR3_32263,
TRIUR3_32270, TRIUR3_32271, TRIUR3_32276, TRIUR3_32279, TRIUR3_32282, TRIUR3_32286, TRIUR3_32287, TRIUR3_32289, TRIUR3_32290, TRIUR3_32292, TRIUR3_32293, TRIUR3_32294, TRIUR3_32296, TRIUR3_32298, TRIUR3_32300, TRIUR3_32306, TRIUR3_32311, TRIUR3_32316, TRIUR3_32317, TRIUR3_32319, TRIUR3_32320, TRIUR3_32321, TRIUR3_32323, TRIUR3_32324, TRIUR3_32330,
TRIUR3_32332, TRIUR3_32336, TRIUR3_32347, TRIUR3_32352, TRIUR3_32354, TRIUR3_32356, TRIUR3_32369, TRIUR3_32374, TRIUR3_32379, TRIUR3_32381, TRIUR3_32385, TRIUR3_32387, TRIUR3_32390, TRIUR3_32391, TRIUR3_32392, TRIUR3_32393, TRIUR3_32398, TRIUR3_32400, TRIUR3_32401, TRIUR3_32402, TRIUR3_32403, TRIUR3_32406, TRIUR3_32408, TRIUR3_32420, TRIUR3_32422,
TRIUR3_32426, TRIUR3_32428, TRIUR3_32431, TRIUR3_32432, TRIUR3_32438, TRIUR3_32439, TRIUR3_32443, TRIUR3_32444, TRIUR3_32448, TRIUR3_32459, TRIUR3_32462, TRIUR3_32465, TRIUR3_32467, TRIUR3_32470, TRIUR3_32478, TRIUR3_32479, TRIUR3_32486, TRIUR3_32498, TRIUR3_32507, TRIUR3_32511, TRIUR3_32512, TRIUR3_32513, TRIUR3_32515, TRIUR3_32516, TRIUR3_32520,
TRIUR3_32521, TRIUR3_32523, TRIUR3_32525, TRIUR3_32528, TRIUR3_32532, TRIUR3_32533, TRIUR3_32534, TRIUR3_32538, TRIUR3_32544, TRIUR3_32548, TRIUR3_32549, TRIUR3_32553, TRIUR3_32559, TRIUR3_32561, TRIUR3_32562, TRIUR3_32563, TRIUR3_32567, TRIUR3_32571, TRIUR3_32575, TRIUR3_32595, TRIUR3_32597, TRIUR3_32600, TRIUR3_32607, TRIUR3_32610, TRIUR3_32622,
TRIUR3_32624, TRIUR3_32637, TRIUR3_32639, TRIUR3_32645, TRIUR3_32648, TRIUR3_32651, TRIUR3_32655, TRIUR3_32658, TRIUR3_32659, TRIUR3_32660, TRIUR3_32662, TRIUR3_32664, TRIUR3_32671, TRIUR3_32682, TRIUR3_32690, TRIUR3_32691, TRIUR3_32697, TRIUR3_32717, TRIUR3_32720, TRIUR3_32727, TRIUR3_32730, TRIUR3_32734, TRIUR3_32739, TRIUR3_32746, TRIUR3_32747,
TRIUR3_32750, TRIUR3_32756, TRIUR3_32757, TRIUR3_32764, TRIUR3_32765, TRIUR3_32769, TRIUR3_32770, TRIUR3_32773, TRIUR3_32775, TRIUR3_32782, TRIUR3_32784, TRIUR3_32789, TRIUR3_32793, TRIUR3_32819, TRIUR3_32821, TRIUR3_32822, TRIUR3_32832, TRIUR3_32833, TRIUR3_32845, TRIUR3_32846, TRIUR3_32847, TRIUR3_32850, TRIUR3_32853, TRIUR3_32862, TRIUR3_32863,
TRIUR3_32864, TRIUR3_32868, TRIUR3_32871, TRIUR3_32877, TRIUR3_32883, TRIUR3_32884, TRIUR3_32886, TRIUR3_32891, TRIUR3_32892, TRIUR3_32899, TRIUR3_32909, TRIUR3_32912, TRIUR3_32915, TRIUR3_32917, TRIUR3_32922, TRIUR3_32931, TRIUR3_32937, TRIUR3_32940, TRIUR3_32941, TRIUR3_32943, TRIUR3_32953, TRIUR3_32957, TRIUR3_32962, TRIUR3_32975, TRIUR3_32977,
TRIUR3_32978, TRIUR3_32982, TRIUR3_32986, TRIUR3_32989, TRIUR3_32991, TRIUR3_32995, TRIUR3_33000, TRIUR3_33001, TRIUR3_33002, TRIUR3_33006, TRIUR3_33007, TRIUR3_33009, TRIUR3_33010, TRIUR3_33014, TRIUR3_33015, TRIUR3_33016, TRIUR3_33019, TRIUR3_33021, TRIUR3_33031, TRIUR3_33032, TRIUR3_33037, TRIUR3_33039, TRIUR3_33044, TRIUR3_33046, TRIUR3_33055,
TRIUR3_33056, TRIUR3_33057, TRIUR3_33058, TRIUR3_33059, TRIUR3_33069, TRIUR3_33073, TRIUR3_33074, TRIUR3_33076, TRIUR3_33085, TRIUR3_33088, TRIUR3_33089, TRIUR3_33091, TRIUR3_33092, TRIUR3_33093, TRIUR3_33098, TRIUR3_33101, TRIUR3_33106, TRIUR3_33110, TRIUR3_33111, TRIUR3_33115, TRIUR3_33117, TRIUR3_33118, TRIUR3_33119, TRIUR3_33122, TRIUR3_33123,
TRIUR3_33124, TRIUR3_33127, TRIUR3_33129, TRIUR3_33136, TRIUR3_33139, TRIUR3_33142, TRIUR3_33145, TRIUR3_33146, TRIUR3_33148, TRIUR3_33155, TRIUR3_33163, TRIUR3_33170, TRIUR3_33171, TRIUR3_33174, TRIUR3_33175, TRIUR3_33176, TRIUR3_33181, TRIUR3_33183, TRIUR3_33187, TRIUR3_33190, TRIUR3_33195, TRIUR3_33198, TRIUR3_33209, TRIUR3_33212, TRIUR3_33214,
TRIUR3_33215, TRIUR3_33217, TRIUR3_33222, TRIUR3_33228, TRIUR3_33233, TRIUR3_33239, TRIUR3_33243, TRIUR3_33245, TRIUR3_33249, TRIUR3_33254, TRIUR3_33257, TRIUR3_33258, TRIUR3_33259, TRIUR3_33269, TRIUR3_33284, TRIUR3_33291, TRIUR3_33297, TRIUR3_33301, TRIUR3_33306, TRIUR3_33307, TRIUR3_33319, TRIUR3_33321, TRIUR3_33322, TRIUR3_33324, TRIUR3_33325,
TRIUR3_33326, TRIUR3_33340, TRIUR3_33342, TRIUR3_33350, TRIUR3_33355, TRIUR3_33362, TRIUR3_33367, TRIUR3_33368, TRIUR3_33370, TRIUR3_33375, TRIUR3_33376, TRIUR3_33382, TRIUR3_33389, TRIUR3_33395, TRIUR3_33398, TRIUR3_33401, TRIUR3_33403, TRIUR3_33404, TRIUR3_33405, TRIUR3_33413, TRIUR3_33414, TRIUR3_33416, TRIUR3_33417, TRIUR3_33419, TRIUR3_33437,
TRIUR3_33440, TRIUR3_33446, TRIUR3_33450, TRIUR3_33463, TRIUR3_33465, TRIUR3_33466, TRIUR3_33469, TRIUR3_33475, TRIUR3_33476, TRIUR3_33478, TRIUR3_33485, TRIUR3_33495, TRIUR3_33500, TRIUR3_33505, TRIUR3_33507, TRIUR3_33524, TRIUR3_33525, TRIUR3_33533, TRIUR3_33535, TRIUR3_33540, TRIUR3_33541, TRIUR3_33544, TRIUR3_33553, TRIUR3_33554, TRIUR3_33556,
TRIUR3_33562, TRIUR3_33565, TRIUR3_33567, TRIUR3_33570, TRIUR3_33576, TRIUR3_33583, TRIUR3_33591, TRIUR3_33593, TRIUR3_33595, TRIUR3_33596, TRIUR3_33604, TRIUR3_33605, TRIUR3_33610, TRIUR3_33617, TRIUR3_33635, TRIUR3_33637, TRIUR3_33638, TRIUR3_33650, TRIUR3_33664, TRIUR3_33665, TRIUR3_33669, TRIUR3_33670, TRIUR3_33692, TRIUR3_33693, TRIUR3_33698,
TRIUR3_33699, TRIUR3_33704, TRIUR3_33713, TRIUR3_33719, TRIUR3_33727, TRIUR3_33733, TRIUR3_33736, TRIUR3_33738, TRIUR3_33746, TRIUR3_33751, TRIUR3_33755, TRIUR3_33758, TRIUR3_33759, TRIUR3_33765, TRIUR3_33768, TRIUR3_33770, TRIUR3_33773, TRIUR3_33776, TRIUR3_33779, TRIUR3_33785, TRIUR3_33789, TRIUR3_33791, TRIUR3_33794, TRIUR3_33805, TRIUR3_33806,
TRIUR3_33807, TRIUR3_33816, TRIUR3_33818, TRIUR3_33819, TRIUR3_33826, TRIUR3_33830, TRIUR3_33831, TRIUR3_33834, TRIUR3_33835, TRIUR3_33858, TRIUR3_33861, TRIUR3_33863, TRIUR3_33869, TRIUR3_33876, TRIUR3_33890, TRIUR3_33891, TRIUR3_33892, TRIUR3_33893, TRIUR3_33896, TRIUR3_33900, TRIUR3_33903, TRIUR3_33905, TRIUR3_33906, TRIUR3_33909, TRIUR3_33917,
TRIUR3_33924, TRIUR3_33928, TRIUR3_33929, TRIUR3_33937, TRIUR3_33942, TRIUR3_33948, TRIUR3_33958, TRIUR3_33961, TRIUR3_33962, TRIUR3_33967, TRIUR3_33968, TRIUR3_33969, TRIUR3_33974, TRIUR3_33981, TRIUR3_33988, TRIUR3_33993, TRIUR3_33997, TRIUR3_34008, TRIUR3_34009, TRIUR3_34012, TRIUR3_34015, TRIUR3_34016, TRIUR3_34021, TRIUR3_34023, TRIUR3_34024,
TRIUR3_34025, TRIUR3_34028, TRIUR3_34029, TRIUR3_34033, TRIUR3_34035, TRIUR3_34040, TRIUR3_34049, TRIUR3_34053, TRIUR3_34064, TRIUR3_34067, TRIUR3_34073, TRIUR3_34074, TRIUR3_34083, TRIUR3_34086, TRIUR3_34093, TRIUR3_34095, TRIUR3_34103, TRIUR3_34107, TRIUR3_34114, TRIUR3_34116, TRIUR3_34118, TRIUR3_34122, TRIUR3_34131, TRIUR3_34141, TRIUR3_34147,
TRIUR3_34159, TRIUR3_34167, TRIUR3_34184, TRIUR3_34185, TRIUR3_34186, TRIUR3_34189, TRIUR3_34191, TRIUR3_34196, TRIUR3_34200, TRIUR3_34205, TRIUR3_34206, TRIUR3_34207, TRIUR3_34208, TRIUR3_34212, TRIUR3_34217, TRIUR3_34218, TRIUR3_34220, TRIUR3_34227, TRIUR3_34235, TRIUR3_34237, TRIUR3_34238, TRIUR3_34247, TRIUR3_34254, TRIUR3_34256, TRIUR3_34260,
TRIUR3_34262, TRIUR3_34264, TRIUR3_34274, TRIUR3_34279, TRIUR3_34281, TRIUR3_34284, TRIUR3_34285, TRIUR3_34288, TRIUR3_34290, TRIUR3_34293, TRIUR3_34300, TRIUR3_34301, TRIUR3_34308, TRIUR3_34322, TRIUR3_34324, TRIUR3_34334, TRIUR3_34337, TRIUR3_34338, TRIUR3_34344, TRIUR3_34345, TRIUR3_34346, TRIUR3_34349, TRIUR3_34350, TRIUR3_34351, TRIUR3_34363,
TRIUR3_34365, TRIUR3_34373, TRIUR3_34388, TRIUR3_34395, TRIUR3_34397, TRIUR3_34398, TRIUR3_34405, TRIUR3_34412, TRIUR3_34413, TRIUR3_34428, TRIUR3_34433, TRIUR3_34436, TRIUR3_34440, TRIUR3_34444, TRIUR3_34447, TRIUR3_34451, TRIUR3_34453, TRIUR3_34455, TRIUR3_34456, TRIUR3_34458, TRIUR3_34460, TRIUR3_34463, TRIUR3_34464, TRIUR3_34468, TRIUR3_34473,
TRIUR3_34475, TRIUR3_34482, TRIUR3_34489, TRIUR3_34503, TRIUR3_34505, TRIUR3_34506, TRIUR3_34508, TRIUR3_34520, TRIUR3_34526, TRIUR3_34533, TRIUR3_34535, TRIUR3_34536, TRIUR3_34537, TRIUR3_34538, TRIUR3_34546, TRIUR3_34548, TRIUR3_34557, TRIUR3_34567, TRIUR3_34575, TRIUR3_34578, TRIUR3_34579, TRIUR3_34584, TRIUR3_34589, TRIUR3_34595, TRIUR3_34597,
TRIUR3_34599, TRIUR3_34613, TRIUR3_34627, TRIUR3_34630, TRIUR3_34637, TRIUR3_34646, TRIUR3_34661, TRIUR3_34662, TRIUR3_34668, TRIUR3_34675, TRIUR3_34676, TRIUR3_34680, TRIUR3_34684, TRIUR3_34690, TRIUR3_34695, TRIUR3_34697, TRIUR3_34702, TRIUR3_34705, TRIUR3_34706, TRIUR3_34708, TRIUR3_34717, TRIUR3_34718, TRIUR3_34727, TRIUR3_34732, TRIUR3_34733,
TRIUR3_34734, TRIUR3_34737, TRIUR3_34739, TRIUR3_34741, TRIUR3_34749, TRIUR3_34758, TRIUR3_34764, TRIUR3_34766, TRIUR3_34769, TRIUR3_34772, TRIUR3_34773, TRIUR3_34785, TRIUR3_34787, TRIUR3_34788, TRIUR3_34789, TRIUR3_34796, TRIUR3_34804, TRIUR3_34807, TRIUR3_34818, TRIUR3_34822, TRIUR3_34823, TRIUR3_34833, TRIUR3_34848, TRIUR3_34850, TRIUR3_34852,
TRIUR3_34855, TRIUR3_34856, TRIUR3_34857, TRIUR3_34863, TRIUR3_34867, TRIUR3_34868, TRIUR3_34871, TRIUR3_34875, TRIUR3_34877, TRIUR3_34887, TRIUR3_34889, TRIUR3_34891, TRIUR3_34893, TRIUR3_34895, TRIUR3_34900, TRIUR3_34903, TRIUR3_34904, TRIUR3_34908, TRIUR3_34916, TRIUR3_34920, TRIUR3_34921, TRIUR3_34926, TRIUR3_34927, TRIUR3_34929, TRIUR3_34933,
TRIUR3_34937, TRIUR3_34938, TRIUR3_34945, TRIUR3_34950, TRIUR3_34951, TRIUR3_34961, TRIUR3_34968, TRIUR3_34969, TRIUR3_34977, TRIUR3_34983, TRIUR3_34984, TRIUR3_34986, TRIUR3_34997, TRIUR3_35005, TRIUR3_35007, TRIUR3_35009, TRIUR3_35010, TRIUR3_35012, TRIUR3_35013, TRIUR3_35017, TRIUR3_35018, TRIUR3_35023, TRIUR3_35025, TRIUR3_35030, TRIUR3_35033,
TRIUR3_35034, TRIUR3_35037, TRIUR3_35040, TRIUR3_35044, TRIUR3_35046, TRIUR3_35048, TRIUR3_35049, TRIUR3_35051, TRIUR3_35059, TRIUR3_35060, TRIUR3_35068, TRIUR3_35070, TRIUR3_35072, TRIUR3_35074, TRIUR3_35075, TRIUR3_35078, TRIUR3_35083, TRIUR3_35088, TRIUR3_35094, TRIUR3_35101, TRIUR3_35107, TRIUR3_35109, TRIUR3_35110, TRIUR3_35120, TRIUR3_35124,
TRIUR3_35125, TRIUR3_35136, TRIUR3_35152, TRIUR3_35163, TRIUR3_35164, TRIUR3_35165, TRIUR3_35171, TRIUR3_35177, TRIUR3_35181, TRIUR3_35186, TRIUR3_35187, TRIUR3_35188, TRIUR3_35191, TRIUR3_35194, TRIUR3_35197, TRIUR3_35201, TRIUR3_35205, TRIUR3_35209, TRIUR3_35215, TRIUR3_35221, TRIUR3_35223, TRIUR3_35231, TRIUR3_35245, TRIUR3_35247, TRIUR3_35249,
TRIUR3_35251, TRIUR3_35254, TRIUR3_35259, TRIUR3_35260, TRIUR3_35261, TRIUR3_35263, TRIUR3_35264, TRIUR3_35265, TRIUR3_35271, TRIUR3_35272, TRIUR3_35284, TRIUR3_35287, TRIUR3_35288, TRIUR3_35292, TRIUR3_35306, TRIUR3_35309, TRIUR3_35322, TRIUR3_35324, TRIUR3_35328, TRIUR3_35342, TRIUR3_35346, TRIUR3_35349, TRIUR3_35353, TRIUR3_35355, TRIUR3_35365,
TRIUR3_35370, TRIUR3_35374, TRIUR3_35380, TRIUR3_35383, TRIUR3_35386, TRIUR3_35394, TRIUR3_35395, TRIUR3_35396, TRIUR3_35400, TRIUR3_35402, TRIUR3_35403, TRIUR3_35407, TRIUR3_35410, TRIUR3_35414, TRIUR3_35420, TRIUR3_35423, TRIUR3_35429, TRIUR3_35430, TRIUR3_35431, TRIUR3_35433, TRIUR3_35435, TRIUR3_35438, TRIUR3_35440, TRIUR3_35442, TRIUR3_35447,
TRIUR3_35453, TRIUR3_35454, TRIUR3_35457, TRIUR3_35460, TRIUR3_35462, TRIUR3_35468
